Organism: Shewanella mangrovi. Proteins placed by automatic annotation (unreviewed entries).

Member: apolipoprotein N-acyltransferase (EC 2.3.1.269). Genes: lnt (HR45_16530, A0A094JB27)
  N-terminal S-1,2-diacyl-sn-glyceryl-L-cysteinyl-[lipoprotein] + a glycerophospholipid = N-acyl-S-1,2-diacyl-sn-glyceryl-L-cysteinyl-[lipoprotein] + a 2-acyl-sn-glycero-3-phospholipid + H(+) [RHEA:48228]

Pathway: lipoprotein biosynthesis (N-acyl transfer) (protein modification) in Shewanella mangrovi.
